Pathway: Pantothenate and CoA biosynthesis - Salipiger sp. CCB-MM3
KEGG pathway yan00770
Organism: Salipiger sp. CCB-MM3 (Prokaryotes > Bacteria > Alphaproteobacteria > Salipiger)
Projected from a reference pathway through KEGG orthologs, so not all of it need apply to this organism.
Class: Metabolism > Metabolism of cofactors and vitamins

Coenzyme A biosynthesis, pantothenate => CoA (module M00120, complete in this genome)
1) Pantothenate => D-4'-Phosphopantothenate. ATP + Pantothenate <=> ADP + D-4'-Phosphopantothenate (R03018, EC 2.7.1.33). Catalysed by type III pantothenate kinase: AYJ57_02620.
2) D-4'-Phosphopantothenate => (R)-4'-Phosphopantothenoyl-L-cysteine. CTP + D-4'-Phosphopantothenate + L-Cysteine <=> CMP + Diphosphate + (R)-4'-Phosphopantothenoyl-L-cysteine (R04231, EC 6.3.2.5). Catalysed by phosphopantothenoylcysteine decarboxylase / phosphopantothenate---cysteine ligase: AYJ57_05770.
3) (R)-4'-Phosphopantothenoyl-L-cysteine => Pantetheine 4'-phosphate. (R)-4'-Phosphopantothenoyl-L-cysteine <=> Pantetheine 4'-phosphate + CO2 (R03269, EC 4.1.1.36). Catalysed by phosphopantothenoylcysteine decarboxylase / phosphopantothenate---cysteine ligase: AYJ57_05770.
4) Pantetheine 4'-phosphate <=> Dephospho-CoA. ATP + Pantetheine 4'-phosphate <=> Diphosphate + Dephospho-CoA (R03035, EC 2.7.7.3). Catalysed by pantetheine-phosphate adenylyltransferase: AYJ57_01450.
5) Dephospho-CoA => CoA. ATP + Dephospho-CoA <=> ADP + CoA (R00130, EC 2.7.1.24). Catalysed by dephospho-CoA kinase: AYJ57_07725.

Pantothenate biosynthesis, valine/L-aspartate => pantothenate (module M00119, partly present)
1) L-Valine <=> 3-Methyl-2-oxobutanoic acid. L-Valine + 2-Oxoglutarate <=> 3-Methyl-2-oxobutanoic acid + L-Glutamate (R01214, EC 2.6.1.42). Catalysed by branched-chain amino acid aminotransferase: AYJ57_14530, AYJ57_07635, AYJ57_04750.
2) 3-Methyl-2-oxobutanoic acid => 2-Dehydropantoate. 5,10-Methylenetetrahydrofolate + 3-Methyl-2-oxobutanoic acid + H2O <=> Tetrahydrofolate + 2-Dehydropantoate (R01226, EC 2.1.2.11). Catalysed by 3-methyl-2-oxobutanoate hydroxymethyltransferase: AYJ57_08975.
3) 2-Dehydropantoate <=> (R)-Pantoate. (R)-Pantoate + NADP+ <=> 2-Dehydropantoate + NADPH + H+ (R02472, EC 1.1.1.169). Catalysed by 2-dehydropantoate 2-reductase: AYJ57_11135, AYJ57_04070.
4) New starting compound: L-Aspartate => beta-Alanine. Reaction R00489. No gene is listed for this step.
5) (R)-Pantoate + beta-Alanine => Pantothenate. ATP + (R)-Pantoate + beta-Alanine <=> AMP + Diphosphate + Pantothenate (R02473, EC 6.3.2.1). Catalysed by pantoate--beta-alanine ligase: AYJ57_08970.

Further reactions
3-Aminopropanal => beta-Alanine. 3-Aminopropanal + NAD+ + H2O <=> beta-Alanine + NADH + H+ (R00904, EC 1.2.1.3). Catalysed by aldehyde dehydrogenase (NAD+): AYJ57_22440, AYJ57_05440, AYJ57_16490, AYJ57_06430, AYJ57_24865, AYJ57_19270.
Pantetheine 4'-phosphate <=> Dephospho-CoA. Dephospho-CoA + H2O <=> Pantetheine 4'-phosphate + AMP (R03036, EC 3.6.1.9). Catalysed by nucleoside triphosphate diphosphatase: AYJ57_03135.
CoA + Apo-[acyl-carrier protein] => Acyl-carrier protein + Adenosine 3',5'-bisphosphate. CoA + Apo-[acyl-carrier protein] <=> Adenosine 3',5'-bisphosphate + Acyl-carrier protein (R01625, EC 2.7.8.7). Catalysed by holo-[acyl-carrier protein] synthase: AYJ57_08555.
Pyruvate => (S)-2-Acetolactate. (S)-2-Acetolactate + CO2 <=> 2 Pyruvate (R00226, EC 2.2.1.6). Catalysed by acetolactate synthase I/II/III large subunit: AYJ57_13285, AYJ57_00055, AYJ57_17260, AYJ57_00110; acetolactate synthase I/III small subunit: AYJ57_00045.
(S)-2-Acetolactate => (R)-2,3-Dihydroxy-3-methylbutanoate. (R)-2,3-Dihydroxy-3-methylbutanoate + NADP+ <=> (S)-2-Acetolactate + NADPH + H+ (R04439, EC 1.1.1.86). Catalysed by ketol-acid reductoisomerase: AYJ57_16940.
(R)-2,3-Dihydroxy-3-methylbutanoate => 3-Methyl-2-oxobutanoic acid. (R)-2,3-Dihydroxy-3-methylbutanoate <=> 3-Methyl-2-oxobutanoic acid + H2O (R04441, EC 4.2.1.9). Catalysed by dihydroxy-acid dehydratase: AYJ57_18150.
5,6-Dihydrouracil => 3-Ureidopropionate. 5,6-Dihydrouracil + H2O <=> 3-Ureidopropionate (R02269, EC 3.5.2.2). Catalysed by dihydropyrimidinase: AYJ57_19835, AYJ57_09750, AYJ57_23830, AYJ57_24120.
3-Ureidopropionate => beta-Alanine. 3-Ureidopropionate + H2O <=> beta-Alanine + CO2 + Ammonia (R00905, EC 3.5.1.6). Catalysed by beta-ureidopropionase / N-carbamoyl-L-amino-acid hydrolase: AYJ57_14465, AYJ57_09745, AYJ57_18885, AYJ57_23445.
Pantetheine => Pantetheine 4'-phosphate. ATP + Pantetheine <=> ADP + Pantetheine 4'-phosphate (R02971, EC 2.7.1.33). Catalysed by type III pantothenate kinase: AYJ57_02620.
N-((R)-Pantothenoyl)-L-cysteine => (R)-4'-Phosphopantothenoyl-L-cysteine. ATP + N-((R)-Pantothenoyl)-L-cysteine <=> ADP + (R)-4'-Phosphopantothenoyl-L-cysteine (R04391, EC 2.7.1.33). Catalysed by type III pantothenate kinase: AYJ57_02620.

Modules complete in this genome
Valine/isoleucine biosynthesis, pyruvate => valine / 2-oxobutanoate => isoleucine (M00019)
Coenzyme A biosynthesis, pantothenate => CoA (M00120)
